Carbohydrate-active enzymes of one genome, by CAZy family (locus or protein name [GenBank protein]).
Glycoside Hydrolases (GH) in 33 proteins; GlycosylTransferases (GT) in 63 proteins; Carbohydrate Esterases (CE) in 2 proteins; Carbohydrate-Binding Modules (CBM) in 8 proteins

GH3
  KEF85_11155 [QWF69910.1]
  KEF85_11105 (NagZ) [QWF72556.1]
GH5
  KEF85_02600 [QWF71395.1]
GH13
  KEF85_05305 (TreS) [QWF71878.1]
  KEF85_05310 [QWF71879.1]
  KEF85_05290 (TreY) [QWF71876.1]
  KEF85_14185 [QWF70470.1]
GH17
  KEF85_15600 [QWF70725.1]
  KEF85_02950 [QWF71455.1]
GH17+GT2
  KEF85_01415 [QWF71183.1]
GH23
  KEF85_02300 [QWF72461.1]
  KEF85_05055 [QWF71838.1]
  KEF85_12935 [QWF70239.1]
GH23+CBM50+CBM50+CBM50
  KEF85_13655 [QWF70371.1]
GH24
  KEF85_05940 [QWF71995.1]
GH44
  KEF85_08635 [QWF69450.1]
GH57
  KEF85_07815 [QWF72341.1]
  KEF85_13965 [QWF70430.1]
GH77
  KEF85_13960 (MalQ) [QWF70429.1]
GH102
  KEF85_05260 [QWF71870.1]
GH103
  KEF85_02960 (MltB) [QWF71457.1]
  KEF85_15700 (MltB) [QWF72602.1]
GHnc
  KEF85_03030 [QWF71470.1]
  KEF85_00930 [QWF71094.1]
  KEF85_03105 (MltG) [QWF71481.1]
GT1
  KEF85_02040 [QWF71296.1]
GT2
  KEF85_15540 [QWF70713.1]
  KEF85_16385 [QWF70864.1]
  KEF85_16375 [QWF70862.1]
  KEF85_12980 [QWF70248.1]
  KEF85_00045 [QWF70935.1]
  KEF85_02680 (PgaC) [QWF71409.1]
  KEF85_11765 [QWF70027.1]
  KEF85_12620 [QWF70183.1]
  KEF85_12975 [QWF70247.1]
  KEF85_03290 [QWF71518.1]
  KEF85_00055 [QWF70937.1]
  KEF85_16380 [QWF70863.1]
  KEF85_15530 [QWF70711.1]
GT4
  KEF85_16370 [QWF72618.1]
  KEF85_03960 [QWF71644.1]
  KEF85_15515 [QWF70708.1]
  KEF85_11740 [QWF70022.1]
  KEF85_00050 [QWF70936.1]
  KEF85_01055 [QWF71116.1]
  KEF85_10345 [QWF69772.1]
  KEF85_00390 [QWF70996.1]
  KEF85_11775 [QWF70029.1]
  KEF85_04825 [QWF71799.1]
  KEF85_03950 [QWF71642.1]
  KEF85_04060 [QWF71662.1]
  KEF85_07075 [QWF72205.1]
  KEF85_01065 [QWF71118.1]
  KEF85_11850 [QWF70043.1]
  KEF85_04250 [QWF71696.1]
GT5
  KEF85_13980 (GlgA) [QWF70433.1]
GT9
  KEF85_01810 (WaaC) [QWF71253.1]
  KEF85_15110 [QWF70633.1]
  KEF85_01805 (WaaF) [QWF71252.1]
GT19
  KEF85_15740 (LpxB) [QWF72603.1]
GT25
  KEF85_12990 [QWF70249.1]
GT26
  KEF85_09400 [QWF69596.1]
  KEF85_08820 [QWF69484.1]
  KEF85_01045 [QWF71114.1]
  KEF85_11755 (fragment) [QWF70025.1]
GT28
  KEF85_00605 (MurG) [QWF71035.1]
GT30
  KEF85_03545 (WaaA) [QWF72472.1]
GT35
  KEF85_02210 [QWF71329.1]
  KEF85_10285 (GlgP) [QWF69761.1]
GT41
  KEF85_09190 [QWF69555.1]
  KEF85_09180 [QWF69553.1]
  KEF85_09185 [QWF69554.1]
  KEF85_09195 [QWF69556.1]
GT51
  KEF85_11415 (MrcB) [QWF69959.1]
  KEF85_00260 [QWF70976.1]
GT84+GH189+GH94
  KEF85_08115 [QWF72396.1]
GT111+GT8
  KEF85_16395 [QWF70866.1]
GT112
  KEF85_09105 [QWF69538.1]
  KEF85_02775 [QWF71427.1]
GT119
  KEF85_02965 (RodA) [QWF71458.1]
  KEF85_00600 (FtsW) [QWF71034.1]
GT121
  KEF85_12985 [QWF72577.1]
  KEF85_15525 [QWF70710.1]
GTnc
  KEF85_16410 [QWF70868.1]
  KEF85_16150 [QWF70824.1]
  KEF85_01060 [QWF71117.1]
CE4+GH153
  KEF85_02675 (PgaB) [QWF71408.1]
CE11
  KEF85_00640 [QWF71042.1]
CBM35
  KEF85_12315 [QWF70125.1]
CBM48+GH13
  KEF85_05295 (TreZ) [QWF72496.1]
  KEF85_05315 (GlgB) [QWF71880.1]
  KEF85_13975 (GlgB) [QWF70432.1]
  KEF85_05300 (GlgX) [QWF71877.1]
  KEF85_07825 (GlgX) [QWF72343.1]
CBM50
  KEF85_04600 [QWF71761.1]

This is Methylomonas paludis S2AM.